Folate biosynthesis in Hungatella hathewayi DSM 13479

Genome GCF_025149285.1 (Clostridia); 3 of 9 orthologous groups present.

- NIF3, GTP cyclohydrolase II (COG0327; EC 3.5.4.16): NQ487_RS15875 (WP_006777923.1, 269 aa)
- FolC, Folylpolyglutamate synthase/Dihydrofolate synthase (COG0285; EC 6.3.2.12;EC 6.3.2.17): NQ487_RS19685 (WP_039891031.1, 440 aa)
- FolA, Dihydrofolate reductase (COG0262; EC 1.5.1.3): NQ487_RS08765 (WP_039893158.1, 167 aa), NQ487_RS08775 (WP_118041071.1, 162 aa)
Not found in this genome: FolE (COG0302), FolE2 (COG1469), PhoA (COG1785), FolB (COG1539), FolK (COG0801), FolP (COG0294)
